Chromatin organisation > DNA methylation > RNA-directed DNA methylation (RdDM) pathway > methyl-DNA-binding factor (SUVH2/9)
Glycine max, MapMan bin assignment (MapMan store resource 533)

Identifier: 12.5.1.1
Parent bin: Chromatin organisation > DNA methylation > RNA-directed DNA methylation (RdDM) pathway

Genes assigned to this bin (3):
- LOC100785015 (histone-lysine N-methyltransferase family member SUVH9)
- LOC100795514 (histone-lysine N-methyltransferase family member SUVH9)
- LOC100804592 (histone-lysine N-methyltransferase family member SUVH9)
